Siroheme biosynthesis in Humibacillus xanthopallidus

Class: Porphyrin-containing compound metabolism. Proteins placed by automatic annotation (unreviewed entries).

Sub-pathway: sirohydrochlorin from precorrin-2
Step 1 of 1: precorrin-2 dehydrogenase (EC 1.3.1.76). Genes: FBY41_1501 (A0A543I3E0)
  precorrin-2 + NAD(+) = sirohydrochlorin + NADH + 2 H(+) [RHEA:15613]
